Organism: Cenchrus purpureus
Source: MapMan bin assignment (PLAZA 5.0)

Heavy metal (12):
GWHGAORA000403, GWHGAORA000404, GWHGAORA000405, GWHGAORA014274, GWHGAORA033513, GWHGAORA034003, GWHGAORA034069, GWHGAORA041309, GWHGAORA041326, GWHGAORA043216, GWHGAORA048933, GWHGAORA052967

Arsenic (36):
GWHGAORA015400, GWHGAORA057782, GWHGAORA027250, GWHGAORA008192, GWHGAORA058375, GWHGAORA055576, GWHGAORA064678, GWHGAORA028794, GWHGAORA027249, GWHGAORA006234, GWHGAORA055575, GWHGAORA054077, GWHGAORA052935, GWHGAORA049659, GWHGAORA057901, GWHGAORA057902, GWHGAORA040893, GWHGAORA027157, GWHGAORA028792, GWHGAORA028227, GWHGAORA006216, GWHGAORA014822, GWHGAORA027155, GWHGAORA034093, GWHGAORA025918,
GWHGAORA027251, GWHGAORA040850, GWHGAORA014823, GWHGAORA063143, GWHGAORA064823, GWHGAORA059102, GWHGAORA027156, GWHGAORA034051, GWHGAORA057765, GWHGAORA057784, GWHGAORA034095

MapMan bin: External stimuli response > toxic compounds
Identifier: 26.7
Parent bin: External stimuli response
Child terms with annotated genes: External stimuli response > toxic compounds > heavy metal (12); External stimuli response > toxic compounds > arsenic (36)
